A KEGG organism pathway
Organism: Pseudoxanthomonas spadix (Prokaryotes > Bacteria > other Gammaproteobacteria > Pseudoxanthomonas)
The steps and any description are KEGG's general ones. This genome's genes are matched to them by orthology.

## Reaction sequence 1 (genes listed for only part of it)
(1) Acetyl-CoA <=> Acetoacetyl-CoA. 2 Acetyl-CoA <=> CoA + Acetoacetyl-CoA (R00238, EC 2.3.1.9). Catalysed by acetyl-CoA C-acetyltransferase: DSC_02090, DSC_09720.
(2) Acetoacetyl-CoA + Acetyl-CoA => (S)-3-Hydroxy-3-methylglutaryl-CoA. Reaction R01978. No gene is listed for this step.
(3) (S)-3-Hydroxy-3-methylglutaryl-CoA => Acetoacetate + Acetyl-CoA. (S)-3-Hydroxy-3-methylglutaryl-CoA <=> Acetyl-CoA + Acetoacetate (R01360, EC 4.1.3.4). Catalysed by hydroxymethylglutaryl-CoA lyase: DSC_02180.
(4) Acetoacetate <=> (R)-3-Hydroxybutanoate. (R)-3-Hydroxybutanoate + NAD+ <=> Acetoacetate + NADH + H+ (R01361, EC 1.1.1.30). Catalysed by 3-hydroxybutyrate dehydrogenase: DSC_05820.
(5) From the product of step 3: Acetoacetate => Acetone. Reaction R01366. No gene is listed for this step.

## Further reactions
  Succinate semialdehyde => Succinate. Succinate semialdehyde + NAD+ + H2O <=> Succinate + NADH + H+ (R00713, EC 1.2.1.16). Catalysed by succinate-semialdehyde dehydrogenase / glutarate-semialdehyde dehydrogenase: DSC_07725.
  Succinate semialdehyde => Succinate. Succinate semialdehyde + NADP+ + H2O <=> Succinate + NADPH + H+ (R00714, EC 1.2.1.16, 1.2.1.79). Catalysed by succinate-semialdehyde dehydrogenase / glutarate-semialdehyde dehydrogenase: DSC_07725.
  Acetoacetate <=> Acetoacetyl-CoA. Succinyl-CoA + Acetoacetate <=> Succinate + Acetoacetyl-CoA (R00410, EC 2.8.3.5). Catalysed by 3-oxoacid CoA-transferase subunit A: DSC_02555; 3-oxoacid CoA-transferase subunit B: DSC_02560.
  Propan-2-ol <=> Acetone. Propan-2-ol + NAD+ <=> Acetone + NADH + H+ (R10703, EC 1.1.1.-). Catalysed by alcohol dehydrogenase: DSC_12455, DSC_04375.
  Succinate <=> Fumarate. Quinone + Succinate <=> Hydroquinone + Fumarate (R02164, EC 1.3.5.1). Catalysed by succinate dehydrogenase flavoprotein subunit: sdhA (DSC_09580); succinate dehydrogenase iron-sulfur subunit: sdhB (DSC_09575); succinate dehydrogenase cytochrome b subunit: DSC_09590; succinate dehydrogenase membrane anchor subunit: DSC_09585.
  Pyruvate => (S)-2-Acetolactate. (S)-2-Acetolactate + CO2 <=> 2 Pyruvate (R00226, EC 2.2.1.6). Catalysed by acetolactate synthase I/II/III large subunit: DSC_13695; acetolactate synthase II small subunit: DSC_13700.
  Butanal => Butanoyl-CoA. Butanal + CoA + NAD+ <=> Butanoyl-CoA + NADH + H+ (R01172, EC 1.2.1.10, 1.2.1.87). Catalysed by acetaldehyde/propanal dehydrogenase: DSC_09370.
  Crotonoyl-CoA => Butanoyl-CoA. Butanoyl-CoA + NAD+ <=> Crotonoyl-CoA + NADH + H+ (R01171, EC 1.3.1.44). Catalysed by enoyl-[acyl-carrier protein] reductase / trans-2-enoyl-CoA reductase (NAD+): DSC_01770.
  Crotonoyl-CoA <=> (S)-3-Hydroxybutanoyl-CoA. (S)-3-Hydroxybutanoyl-CoA <=> Crotonoyl-CoA + H2O (R03026, EC 4.2.1.150, 4.2.1.17). Catalysed by short-chain-enoyl-CoA hydratase: DSC_10910; 3-hydroxyacyl-CoA dehydrogenase / enoyl-CoA hydratase / 3-hydroxybutyryl-CoA epimerase: DSC_11595.
  (S)-3-Hydroxybutanoyl-CoA <=> Acetoacetyl-CoA. (S)-3-Hydroxybutanoyl-CoA + NAD+ <=> Acetoacetyl-CoA + NADH + H+ (R01975, EC 1.1.1.35). Catalysed by 3-hydroxyacyl-CoA dehydrogenase / enoyl-CoA hydratase / 3-hydroxybutyryl-CoA epimerase: DSC_11595; 3-hydroxyacyl-CoA dehydrogenase: DSC_10330.
  (S)-3-Hydroxybutanoyl-CoA <=> (R)-3-Hydroxybutanoyl-CoA (R03276, EC 5.1.2.3). Catalysed by 3-hydroxyacyl-CoA dehydrogenase / enoyl-CoA hydratase / 3-hydroxybutyryl-CoA epimerase: DSC_11595.
  (R)-3-Hydroxybutanoyl-CoA <=> Acetoacetyl-CoA. (R)-3-Hydroxybutanoyl-CoA + NADP+ <=> Acetoacetyl-CoA + NADPH + H+ (R01977, EC 1.1.1.36). Catalysed by acetoacetyl-CoA reductase: DSC_08165, DSC_08360.
  (R)-3-Hydroxybutanoyl-CoA <=> Poly-beta-hydroxybutyrate. n (R)-3-Hydroxybutanoyl-CoA <=> Poly-beta-hydroxybutyrate + n CoA (R04254, EC 2.3.1.304). Catalysed by poly[(R)-3-hydroxyalkanoate] polymerase subunit PhaC: DSC_08330, DSC_10535; poly[(R)-3-hydroxyalkanoate] polymerase subunit PhaE: DSC_10540.
  Poly-beta-hydroxybutyrate <=> (R)-3-((R)-3-Hydroxybutanoyloxy)butanoate. Poly-beta-hydroxybutyrate + H2O <=> Poly[(R)-3-hydroxybutanoate]x + (R)-3-((R)-3-Hydroxybutanoyloxy)butanoate (R05118, EC 3.1.1.75). Catalysed by poly(3-hydroxybutyrate) depolymerase: DSC_06490.

## Compounds on the reference map, across all species
Pyruvate; Acetyl-CoA; L-Glutamate; 2-Oxoglutarate; Succinate; Succinyl-CoA; Fumarate; Methanol; Butanoyl-CoA; Acetoacetate; Acetone; Succinate semialdehyde; Butanoic acid; Acetoacetyl-CoA; 4-Aminobutanoate; (S)-3-Hydroxy-3-methylglutaryl-CoA; (R)-Malate; Diacetyl; (R)-Acetoin; Crotonoyl-CoA; 4-Hydroxybutanoic acid; (R)-3-Hydroxybutanoate; (S)-3-Hydroxybutanoyl-CoA; Maleic acid; Butanal; (S)-Acetoin; Propan-2-ol; Vinylacetyl-CoA; Glutaconyl-1-CoA; Butanoylphosphate; 2-Hydroxyglutarate; (R,R)-Butane-2,3-diol; (S,S)-Butane-2,3-diol; 2-Hydroxyglutaryl-CoA; (R)-3-Hydroxybutanoyl-CoA; (R)-3-((R)-3-Hydroxybutanoyloxy)butanoate; (S)-2-Acetolactate; 1-Butanol; Poly-beta-hydroxybutyrate; 3-Butynoate; 3-Butyn-1-al; 3-Butyn-1-ol; 4-Hydroxybutyryl-CoA; Methyl acetate; meso-2,3-Butanediol; Propane; Butane

The pathway described above: Butanoate metabolism - Pseudoxanthomonas spadix
KEGG pathway psd00650
Class: Metabolism > Carbohydrate metabolism

## Related pathways
  Glycolysis / Gluconeogenesis; Citrate cycle (TCA cycle); Alanine, aspartate and glutamate metabolism; Arginine and proline metabolism; Pyruvate metabolism; Vitamin B6 metabolism
